AGORA2 Pseudomonas massiliensis DSM 29075: Ascorbate and aldarate metabolism
Organism: Pseudomonas massiliensis DSM 29075
7 reactions and 6 genes.
Reactions are grouped by the subsystem they have in other AGORA2 strains.

- L-Arabinono-1,4-lactone + Water <=> L-Arabinonate + proton in the cytoplasm. L-Arabinono-1,4-lactone lactonohydrolase (EC 3.1.1.15), encoded by BN1188_RS19615. MetaNetX MNXR6260.
- L-Arabinonate <=> 2-Dehydro-3-deoxy-L-pentonate + Water in the cytoplasm. L-Arabinonate hydro-lyase (EC 4.2.1.25), encoded by BN1188_RS06485. MetaNetX MNXR7632.
- 2,5-diketo-D-gluconate + proton + Nicotinamide adenine dinucleotide phosphate - reduced <=> 5-Dehydro-D-gluconate + Nicotinamide adenine dinucleotide phosphate in the cytoplasm. 2,5-diketo-D-gluconate reductase (NADPH), encoded by BN1188_RS10175.
- D-Galactarate => 5-Dehydro-4-deoxy-D-glucarate + Water in the cytoplasm. galactarate dehydratase (EC 4.2.1.42), encoded by BN1188_RS18735. MetaNetX MNXR2498.
- 5-Dehydro-4-deoxy-D-glucarate + proton => 2,5-Dioxopentanoate + Carbon dioxide + Water in the cytoplasm. 5-Dehydro-4-deoxy-D-glucarate hydro-lyase (decarboxylating), irreversible, encoded by BN1188_RS12345.
- D-glucarate(2-) => 5-Dehydro-4-deoxy-D-glucarate + Water in the cytoplasm. glucarate dehydratase (EC 4.2.1.40), encoded by BN1188_RS05955. MetaNetX MNXR2675.
- D-glucarate(2-) => 2-Dehydro-3-deoxy-D-glucarate + Water in the cytoplasm. D-glucarate hydro-lyase (EC 4.2.1.40), encoded by BN1188_RS05955. MetaNetX MNXR17798.